A KEGG organism pathway
Organism: Thioalkalivibrio sp. K90mix (Prokaryotes > Bacteria > other Gammaproteobacteria > Thioalkalivibrio)
Projected from a reference pathway through KEGG orthologs, so not all of it need apply to this organism.

## Reaction sequence 1
(1) UDP-glucose => UDP-glucuronate. UDP-glucose + H2O + 2 NAD+ <=> UDP-glucuronate + 2 NADH + 2 H+ (R00286, EC 1.1.1.22). Catalysed by UDPglucose 6-dehydrogenase: TK90_1572.
(2) UDP-glucuronate <=> UDP-D-galacturonate (R01385, EC 5.1.3.6). Catalysed by UDP-glucuronate 4-epimerase: TK90_0618, TK90_1835.

Name of this pathway: Ascorbate and aldarate metabolism - Thioalkalivibrio sp. K90mix
KEGG pathway tkm00053
Class: Metabolism > Carbohydrate metabolism

## Modules complete in this genome
  UDP-GlcA/GalA biosynthesis, UDP-Glc => UDP-GlcA => UDP-GalA (M00999)
